Threonine biosynthesis in Methanohalobium evestigatum Z-7303

Genome GCF_000196655.1 (Euryarchaeota); 1 of 3 orthologous groups present.

- ThrC, Threonine synthase (COG0498; EC 4.2.3.1): METEV_RS09685 (WP_013195327.1, 406 aa)
  O-phospho-L-homoserine + H2O = L-threonine + phosphate
Not found in this genome: ThrB (COG0083), SrkA (COG2334)
